Organism: Manihot esculenta
Source: MapMan bin assignment (MapMan store resource 540)

Catalytic subunit LSU/IDS11 (1):
LOC110628499

Regulatory subunit SSU/IDS12 (1):
- LOC110626837 (heterodimeric geranylgeranyl pyrophosphate synthase small subunit, chloroplastic)

MapMan bin: Secondary metabolism > terpenoids > isoprenyl diphosphate biosynthesis > geranyl diphosphate synthase complex
Identifier: 9.1.3.1
Parent bin: Secondary metabolism > terpenoids > isoprenyl diphosphate biosynthesis
Child terms with annotated genes: Secondary metabolism > terpenoids > isoprenyl diphosphate biosynthesis > geranyl diphosphate synthase complex > catalytic subunit LSU/IDS11 (1); Secondary metabolism > terpenoids > isoprenyl diphosphate biosynthesis > geranyl diphosphate synthase complex > regulatory subunit SSU/IDS12 (1)
